Pathway: Basal transcription factors - Drosophila serrata
KEGG pathway dsr03022
Organism: Drosophila serrata (Eukaryotes > Animals > Insects > Diptera)
The steps and any description are KEGG's general ones. This genome's genes are matched to them by orthology.
Class: Genetic Information Processing > Transcription

Genes:
TfIIA-L (110177442): transcription initiation factor IIA subunit 1 isoform X1 [K03122]
110184150: transcription initiation factor IIA subunit 1-like [K03122]
110184178: transcription initiation factor IIA subunit 1-like [K03122]
110186391: transcription initiation factor IIA subunit 1-like isoform X1 [K03122]
110177528: transcription initiation factor IIA subunit 2-like [K03123]
TfIIA-S (110188066): transcription initiation factor IIA subunit 2 [K03123]
TfIIB (110183317): transcription initiation factor IIB isoform X1 [K03124]
Trf (110176988): TBP-related factor [K03120]
Tbp (110177685): TATA-box-binding protein [K03120]
110184356: uncharacterized protein LOC110184356 [K03120]
Taf1 (110191711): LOW QUALITY PROTEIN: transcription initiation factor TFIID subunit 1 [K03125; EC 2.3.1.48, 2.7.11.1]
Taf2 (110190476): transcription initiation factor TFIID subunit 2 [K03128]
Taf7 (110184532): transcription initiation factor TFIID subunit 7 [K03132]
Taf8 (110184314): transcription initiation factor TFIID subunit 8 isoform X1 [K14649]
sa (110190774): transcription initiation factor TFIID subunit 8 [K14649]
Taf3 (110185402): transcription initiation factor TFIID subunit 3 isoform X1 [K14650]
Taf10b (110182326): transcription initiation factor TFIID subunit 10b [K03134]
Taf10 (110182327): transcription initiation factor TFIID subunit 10 [K03134]
can (110184701): transcription initiation factor TFIID subunit 5 isoform X1 [K03130]
Taf5 (110189618): LOW QUALITY PROTEIN: transcription initiation factor TFIID subunit 5 [K03130]
wda (110191102): transcription initiation factor TFIID subunit 5 [K03130]
Taf4 (110190472): LOW QUALITY PROTEIN: transcription initiation factor TFIID subunit 4 [K03129]
Taf12L (110179179): uncharacterized protein LOC110179179 [K03126]
Taf12 (110186687): transcription initiation factor TFIID subunit 12 [K03126]
mia (110187196): transcription initiation factor TFIID subunit 6-like isoform X1 [K03131]
Taf6 (110189942): LOW QUALITY PROTEIN: transcription initiation factor TFIID subunit 6 [K03131]
Taf9 (110181544): LOW QUALITY PROTEIN: transcription initiation factor TFIID subunit 9 [K03133]
Taf11 (110177882): transcription initiation factor TFIID subunit 11 [K03135]
Taf13 (110185725): transcription initiation factor TFIID subunit 13 [K03127]
110186516: RNA-binding protein EWS [K14651]
TfIIEalpha (110178901): general transcription factor IIE subunit 1 [K03136]
TfIIEbeta (110183580): general transcription factor IIE subunit 2 [K03137]
TfIIFalpha (110191752): general transcription factor IIF subunit 1 [K03138]
TfIIFbeta (110186608): general transcription factor IIF subunit 2 [K03139; EC 5.6.2.-]
Tfb1 (110189189): general transcription factor IIH subunit 1 [K03141]
Ssl1 (110190354): general transcription factor IIH subunit 2 isoform X1 [K03142]
Tfb4 (110185651): general transcription factor IIH subunit 3 [K03143]
mrn (110176193): general transcription factor IIH subunit 4 [K03144]
hay (110185150): DNA excision repair protein haywire [K10843; EC 5.6.2.4]
Xpd (110179226): TFIIH basal transcription factor complex helicase XPD subunit [K10844; EC 5.6.2.3]
Tfb5 (110182390): general transcription factor IIH subunit 5 [K10845]
Cdk7 (110180431): cyclin-dependent kinase 7 [K02202; EC 2.7.11.22, 2.7.11.23]
Mat1 (110189217): CDK-activating kinase assembly factor MAT1 [K10842]
CycH (110177509): cyclin-H [K06634]
